# Proteasome - Anomalospiza imberbis (cuckoo-finch)
KEGG pathway aib03050
Organism: Anomalospiza imberbis (cuckoo-finch) (Eukaryotes > Animals > Birds > Passeriformes)
The steps and any description are KEGG's general ones. This genome's genes are matched to them by orthology.
Only part of this genome's gene assignments is listed here.
Class: Genetic Information Processing > Folding, sorting and degradation

The proteasome is a protein-destroying apparatus involved in many essential cellular functions, such as regulation of cell cycle, cell differentiation, signal transduction pathways, antigen processing for appropriate immune responses, stress signaling, inflammatory responses, and apoptosis. It is capable of degrading a variety of cellular proteins in a rapid and timely fashion and most substrate proteins are modified by ubiquitin before their degradation by the proteasome. The proteasome is a large protein complex consisting of a proteolytic core called the 20S particle and ancillary factors that regulate its activity in various ways. The most common form is the 26S proteasome containing one 20S core particle and two 19S regulatory particles that enable the proteasome to degrade ubiquitinated proteins by an ATP-dependent mechanism. Another form is the immunoproteasome containing two 11S regulatory particles, PA28 alpha and PA28 beta, which are induced by interferon gamma under the conditions of intensified immune response. Other regulatory particles include PA28 gamma and PA200. Although PA28 gamma also belongs to a family of activators of the 20S proteasome, it is localized within the nucleus and forms a homoheptamer. PA28 gamma has been implicated in the regulation of cell cycle progression and apoptosis. PA200 has been identified as a large nuclear protein that stimulates proteasomal hydrolysis of peptides.

Genes
  PSMA1 (137476089): 20S proteasome subunit alpha 6 [K02725; EC 3.4.25.1]
  PSMA2 (137480824): 20S proteasome subunit alpha 2 [K02726; EC 3.4.25.1]
  PSMA3 (137475124): 20S proteasome subunit alpha 7 [K02727; EC 3.4.25.1]
  PSMA4 (137482185): 20S proteasome subunit alpha 3 [K02728; EC 3.4.25.1]
  PSMA5 (137462536): 20S proteasome subunit alpha 5 [K02729; EC 3.4.25.1]
  PSMA6 (137475538): 20S proteasome subunit alpha 1 [K02730; EC 3.4.25.1]
  PSMA7 (137484248): 20S proteasome subunit alpha 4 [K02731; EC 3.4.25.1]
  PSMB1 (137471103): 20S proteasome subunit beta 6 [K02732; EC 3.4.25.1]
  PSMB2 (137462501): 20S proteasome subunit beta 4 [K02734; EC 3.4.25.1]
  PSMB3 (137487092): 20S proteasome subunit beta 3 [K02735; EC 3.4.25.1]
  PSMB7 (137486057): proteasome subunit beta type-7 [K02739; EC 3.4.25.1]
  PSMD2 (137479833): 26S proteasome regulatory subunit N1 [K03028]
  PSMD14 (137477061): 26S proteasome regulatory subunit N11 [K03030]
  PSMD3 (137486753): 26S proteasome regulatory subunit N3 [K03033]
  PSMD12 (137485294): 26S proteasome regulatory subunit N5 [K03035]
  PSMD11 (137486715): 26S proteasome regulatory subunit N6 [K03036]
  PSMD6 (137480812): 26S proteasome regulatory subunit N7 [K03037]
  PSMD13 (137476276): 26S proteasome regulatory subunit N9 [K03039]
  PSMC2 (137473720): 26S proteasome regulatory subunit 7 [K03061]
  PSMC6 (137475096): 26S proteasome regulatory subunit T4 [K03064]
  PSMC3 (137475847): 26S proteasome regulatory subunit T5 [K03065]
  IFNG (137474984): interferon gamma [K04687]
  ADRM1 (137484241): 26S proteasome regulatory subunit N13 [K06691]
  PSME3 (137486566): proteasome activator subunit 3 (PA28 gamma) [K06698]
  PSME4 (137471723): proteasome activator subunit 4 [K06699]
  PSMF1 (137484156): proteasome inhibitor subunit 1 (PI31) [K06700]
  SEM1 (137485838): 26 proteasome complex subunit DSS1 [K10881]
  POMP (137468945): proteasome maturation protein [K11599]
